# Teichoic acid biosynthesis - Marinobacter metalliresistant
KEGG pathway mmee00552
Organism: Marinobacter metalliresistant (Prokaryotes > Bacteria > other Gammaproteobacteria > Marinobacter)
Derived from the reference map by orthology, which does not show that the pathway is active here.
Class: Metabolism > Glycan biosynthesis and metabolism

Reactions
di-trans,poly-cis-Undecaprenyl diphosphate => di-trans,poly-cis-Undecaprenyl phosphate. di-trans,poly-cis-Undecaprenyl diphosphate + H2O <=> di-trans,poly-cis-Undecaprenyl phosphate + Orthophosphate (R05627, EC 3.6.1.27). Catalysed by undecaprenyl-diphosphatase: NLK58_11625; undecaprenyl-diphosphatase: NLK58_18265.
UDP-N-acetyl-alpha-D-glucosamine => UDP-2-acetamido-4-dehydro-2,6-dideoxyglucose. UDP-N-acetyl-alpha-D-glucosamine <=> UDP-2-acetamido-4-dehydro-2,6-dideoxyglucose + H2O (R10266, EC 4.2.1.135). Catalysed by UDP-N-acetylglucosamine 4,6-dehydratase: NLK58_05985.
UDP-D-glucose + 1,2-Diacyl-sn-glycerol => alpha-Glc-DAG. UDP-D-glucose + 1,2-Diacyl-sn-glycerol <=> UDP + alpha-Glc-DAG (R12902, EC 2.4.1.337). Catalysed by 1,2-diacylglycerol 3-alpha-glucosyltransferase: NLK58_08635.
